# Phytohormone action > abscisic acid > perception and signalling > receptor activities > recruitment factor (CAR)

Organism: Utricularia gibba
Source: MapMan bin assignment (PLAZA 5.0)

Genes assigned to this bin (4):
- unitig_27.g25268
- unitig_42.g32298
- unitig_46.g18673
- unitig_899.g14753

Identifier: 11.1.2.1.2
Parent bin: Phytohormone action > abscisic acid > perception and signalling > receptor activities
